FOXK1: predicted functional interactions
Reactome functional interaction network. Organism: Homo sapiens.

- FOXK1 has a predicted functional interaction (classifier score) with ARID4A (0.97), ARID4B (0.88), BRMS1 (0.88), BRMS1L (0.94), CHEK2 (0.89), CIC (0.91), CNBP (0.91), ELF1 (0.94), ELF2 (0.91), ELF4 (0.91), ELF5 (0.90), ELK3 (0.91), FEV (0.91), FHL2 (0.91), FOXB2 (0.90), FOXD1 (0.90), FOXD2 (0.90), FOXD3 (0.92), FOXD4 (0.90), FOXD4L1 (0.90), FOXD4L3 (0.90), FOXD4L4 (0.90), FOXD4L5 (0.90), FOXD4L6 (0.90), FOXE1 (0.90), FOXE3 (0.90), FOXI1 (0.90), FOXI2 (0.90), FOXJ2 (0.89), FOXK2 (0.99), FOXL2 (0.90), FOXQ1 (0.90), FOXS1 (0.90), GATAD1 (0.88), GPS2 (0.88), HDAC1 (0.93), HDAC2 (0.93), HOXD8 (0.90), HSPA1A (0.89), HSPA8 (0.89), IKZF1 (0.89), ING1 (0.93), ING2 (0.93), IRF2 (0.94), KLF12 (0.96), KLF13 (0.89), KLF15 (0.93), KLF3 (0.89), KLF5 (0.96), KLF8 (0.89), KLF9 (0.89), LHX3 (0.91), MAPK14 (0.92), MAX (0.88), NCOR1 (0.93), NCOR2 (0.92), NFATC2 (0.89), NHLH1 (0.94), NPAS1 (0.91), PAX9 (0.94), PFKL (0.89), PRMT5 (0.95), RBL1 (0.92), RIPPLY3 (0.91), SAP130 (0.88), SAP30 (0.97), SCML2 (0.89), SIN3A (0.93), SIN3B (0.90), SOX15 (0.96), SOX2 (0.89), SOX5 (0.91), SP7 (0.96), SREBF2 (0.91), SRF (0.89), SUDS3 (0.92), TBL1XR1 (0.94), TBR1 (0.91), TP53BP1 (0.91), ZNF157 (0.90).